UMP biosynthesis via de novo pathway in Tabanus bromius

Class: Pyrimidine metabolism. Proteins placed by automatic annotation (unreviewed entries).

Sub-pathway: (S)-dihydroorotate from bicarbonate
Step 2 of 3: aspartate carbamoyltransferase (EC 2.1.3.2). Genes: A0A0K8TQS4
  carbamoyl phosphate + L-aspartate = N-carbamoyl-L-aspartate + phosphate + H(+) [RHEA:20013]

Sub-pathway: orotate from (S)-dihydroorotate (quinone route)
Step 1 of 1: dihydroorotate dehydrogenase (quinone) (EC 1.3.5.2). Genes: A0A0K8TKL0
  (S)-dihydroorotate + a quinone = orotate + a quinol [RHEA:30187]

Not placed at a step:
Other members. Genes: A0A0K8TMZ9
